Organism: Manihot esculenta
Source: PlantRegMap
Method: promoter scan with the factor's binding motif, no further support

Genes with the motif in their promoter (512):
Manes.01G012800, Manes.01G015200, Manes.01G022300, Manes.01G025500, Manes.01G040300, Manes.01G041600, Manes.01G069700, Manes.01G072600, Manes.01G076500, Manes.01G086300, Manes.01G097100, Manes.01G100800, Manes.01G103800, Manes.01G114900, Manes.01G132300, Manes.01G151500, Manes.01G151800, Manes.01G155600, Manes.01G193400, Manes.01G198800, Manes.01G201300, Manes.01G201400, Manes.01G206000, Manes.01G213700, Manes.01G213800,
Manes.01G224400, Manes.01G226500, Manes.01G226600, Manes.01G241200, Manes.01G247400, Manes.01G250000, Manes.01G254300, Manes.01G255600, Manes.01G261200, Manes.01G268300, Manes.01G269800, Manes.01G270300, Manes.01G270400, Manes.02G000200, Manes.02G000300, Manes.02G000500, Manes.02G019100, Manes.02G050200, Manes.02G053000, Manes.02G057600, Manes.02G061500, Manes.02G071900, Manes.02G100500, Manes.02G115500, Manes.02G126100,
Manes.02G128200, Manes.02G133200, Manes.02G153300, Manes.02G157100, Manes.02G174700, Manes.02G176100, Manes.02G179700, Manes.02G181000, Manes.02G186300, Manes.02G197900, Manes.02G212800, Manes.03G001300, Manes.03G007000, Manes.03G014700, Manes.03G027900, Manes.03G029500, Manes.03G033800, Manes.03G045100, Manes.03G053700, Manes.03G057500, Manes.03G058900, Manes.03G070800, Manes.03G074500, Manes.03G080500, Manes.03G084400,
Manes.03G089900, Manes.03G102400, Manes.03G113700, Manes.03G118800, Manes.03G127000, Manes.03G137400, Manes.03G159100, Manes.03G165500, Manes.03G166700, Manes.03G177200, Manes.04G002600, Manes.04G008600, Manes.04G011700, Manes.04G012100, Manes.04G014500, Manes.04G014600, Manes.04G015200, Manes.04G028500, Manes.04G029600, Manes.04G041100, Manes.04G075400, Manes.04G075500, Manes.04G087900, Manes.04G095300, Manes.04G097300,
Manes.04G101600, Manes.04G124100, Manes.04G127300, Manes.04G147500, Manes.04G150300, Manes.04G164000, Manes.04G164100, Manes.05G005300, Manes.05G009600, Manes.05G019200, Manes.05G026200, Manes.05G035600, Manes.05G035700, Manes.05G046300, Manes.05G049600, Manes.05G051300, Manes.05G054000, Manes.05G059900, Manes.05G062400, Manes.05G070000, Manes.05G076100, Manes.05G085300, Manes.05G089700, Manes.05G096600, Manes.05G096800,
Manes.05G100900, Manes.05G107200, Manes.05G117100, Manes.05G125200, Manes.05G126800, Manes.05G129700, Manes.05G129800, Manes.05G131900, Manes.05G142100, Manes.05G143700, Manes.05G148500, Manes.05G154000, Manes.05G159700, Manes.05G165100, Manes.05G165300, Manes.05G171100, Manes.05G171700, Manes.05G174600, Manes.05G198700, Manes.05G203000, Manes.05G206300, Manes.06G019400, Manes.06G026300, Manes.06G031300, Manes.06G049500,
Manes.06G082800, Manes.06G095000, Manes.06G098900, Manes.06G100300, Manes.06G103100, Manes.06G105500, Manes.06G114400, Manes.06G116700, Manes.06G123300, Manes.06G124400, Manes.06G125800, Manes.06G151400, Manes.06G151900, Manes.06G177600, Manes.07G018600, Manes.07G047900, Manes.07G052500, Manes.07G058700, Manes.07G062400, Manes.07G066600, Manes.07G075600, Manes.07G093600, Manes.07G117300, Manes.07G118700, Manes.08G016900,
Manes.08G033200, Manes.08G037900, Manes.08G038900, Manes.08G049700, Manes.08G051700, Manes.08G054700, Manes.08G054800, Manes.08G070700, Manes.08G076800, Manes.08G077700, Manes.08G078400, Manes.08G078500, Manes.08G087600, Manes.08G092300, Manes.08G096800, Manes.08G123800, Manes.08G127300, Manes.08G135300, Manes.08G147700, Manes.08G148200, Manes.08G150400, Manes.08G161500, Manes.08G165000, Manes.08G166400, Manes.08G166500,
Manes.09G010900, Manes.09G011500, Manes.09G017200, Manes.09G020100, Manes.09G020200, Manes.09G026300, Manes.09G028000, Manes.09G028100, Manes.09G028200, Manes.09G028300, Manes.09G031800, Manes.09G037700, Manes.09G044400, Manes.09G046000, Manes.09G048000, Manes.09G048500, Manes.09G051200, Manes.09G061300, Manes.09G074500, Manes.09G096700, Manes.09G098900, Manes.09G102800, Manes.09G111000, Manes.09G114500, Manes.09G118700,
Manes.09G120100, Manes.09G121100, Manes.09G127600, Manes.09G134000, Manes.09G141500, Manes.09G142000, Manes.09G168300, Manes.09G173200, Manes.10G010100, Manes.10G020900, Manes.10G025400, Manes.10G030100, Manes.10G044000, Manes.10G065600, Manes.10G077100, Manes.10G079400, Manes.10G080800, Manes.10G087300, Manes.10G094700, Manes.10G118000, Manes.10G125300, Manes.10G128000, Manes.10G128100, Manes.10G132400, Manes.10G133800,
Manes.10G142900, Manes.10G148600, Manes.10G152300, Manes.11G002400, Manes.11G011900, Manes.11G017000, Manes.11G019100, Manes.11G028300, Manes.11G030400, Manes.11G033100, Manes.11G038900, Manes.11G039300, Manes.11G042100, Manes.11G059400, Manes.11G060600, Manes.11G074900, Manes.11G075600, Manes.11G076200, Manes.11G115900, Manes.11G121200, Manes.11G132800, Manes.11G149300, Manes.11G159400, Manes.12G024900, Manes.12G025200,
Manes.12G027900, Manes.12G032200, Manes.12G039300, Manes.12G043200, Manes.12G047700, Manes.12G056600, Manes.12G062900, Manes.12G063600, Manes.12G073000, Manes.12G075200, Manes.12G076600, Manes.12G079100, Manes.12G084900, Manes.12G109300, Manes.12G114400, Manes.12G119600, Manes.12G137200, Manes.12G148300, Manes.12G158400, Manes.13G000100, Manes.13G004800, Manes.13G020700, Manes.13G023200, Manes.13G029000, Manes.13G030200,
Manes.13G038400, Manes.13G041000, Manes.13G045200, Manes.13G046700, Manes.13G056800, Manes.13G060800, Manes.13G061300, Manes.13G063100, Manes.13G067900, Manes.13G083000, Manes.13G113500, Manes.13G114300, Manes.13G141100, Manes.13G150800, Manes.14G004200, Manes.14G021700, Manes.14G032800, Manes.14G034500, Manes.14G040400, Manes.14G042900, Manes.14G043100, Manes.14G061500, Manes.14G063200, Manes.14G073600, Manes.14G080300,
Manes.14G083800, Manes.14G086700, Manes.14G088400, Manes.14G099400, Manes.14G104500, Manes.14G111000, Manes.14G111800, Manes.14G114700, Manes.14G120300, Manes.14G127300, Manes.14G134800, Manes.14G163200, Manes.14G168000, Manes.14G171800, Manes.15G005200, Manes.15G012500, Manes.15G016100, Manes.15G017200, Manes.15G023900, Manes.15G024700, Manes.15G045900, Manes.15G054000, Manes.15G054800, Manes.15G065200, Manes.15G072500,
Manes.15G075600, Manes.15G079100, Manes.15G085000, Manes.15G093700, Manes.15G114100, Manes.15G121800, Manes.15G125200, Manes.15G129800, Manes.15G132600, Manes.15G166800, Manes.15G167600, Manes.15G179600, Manes.15G183100, Manes.15G187200, Manes.16G000100, Manes.16G018500, Manes.16G026400, Manes.16G028500, Manes.16G030000, Manes.16G037000, Manes.16G038000, Manes.16G039100, Manes.16G043900, Manes.16G044700, Manes.16G049500,
Manes.16G059000, Manes.16G066600, Manes.16G070500, Manes.16G084400, Manes.16G084500, Manes.16G085800, Manes.16G088300, Manes.16G090200, Manes.16G090300, Manes.16G096100, Manes.16G096300, Manes.16G107900, Manes.16G112600, Manes.16G138500, Manes.17G009100, Manes.17G012400, Manes.17G018000, Manes.17G043500, Manes.17G043800, Manes.17G049900, Manes.17G066200, Manes.17G073000, Manes.17G084500, Manes.17G088400, Manes.17G092900,
Manes.17G093000, Manes.17G095800, Manes.17G096700, Manes.17G096800, Manes.17G108900, Manes.17G112900, Manes.17G119400, Manes.17G120100, Manes.17G121800, Manes.17G123100, Manes.18G009100, Manes.18G023000, Manes.18G029800, Manes.18G034900, Manes.18G037200, Manes.18G048000, Manes.18G062000, Manes.18G096900, Manes.18G102200, Manes.18G112600, Manes.18G120800, Manes.18G128200, Manes.18G128300, Manes.18G128500, Manes.18G128600,
Manes.18G128700, Manes.18G128800, Manes.18G128900, Manes.18G129300, Manes.18G129400, Manes.18G129500, Manes.18G129700, Manes.18G129800, Manes.18G129900, Manes.18G130200, Manes.18G130500, Manes.18G130700, Manes.18G130800, Manes.18G131100, Manes.18G131200, Manes.18G131300, Manes.18G131400, Manes.18G131600, Manes.18G131700, Manes.18G131800, Manes.18G131900, Manes.18G132000, Manes.18G132100, Manes.18G132300, Manes.18G132400,
Manes.18G132500, Manes.18G132700, Manes.18G132800, Manes.18G132900, Manes.18G133100, Manes.18G133500, Manes.18G133700, Manes.18G133800, Manes.18G134400, Manes.18G134500, Manes.18G134600, Manes.18G134800, Manes.18G134900, Manes.18G135100, Manes.18G135200, Manes.18G135400, Manes.18G135600, Manes.18G135700, Manes.18G135800, Manes.18G135900, Manes.18G136000, Manes.18G136100, Manes.18G140100, Manes.18G146500, Manes.S001900,
Manes.S027300, Manes.S029300, Manes.S063100, Manes.S068500, Manes.S073300, Manes.S080900, Manes.S081300, Manes.S081400, Manes.S081600, Manes.S081700, Manes.S081800, Manes.S082000, Manes.S082100, Manes.S082300, Manes.S082400, Manes.S082500, Manes.S082600, Manes.S082700, Manes.S083100, Manes.S083200, Manes.S083300, Manes.S083400, Manes.S083500, Manes.S083600, Manes.S086900,
Manes.S087400, Manes.S092300, Manes.S094600, Manes.S095600, Manes.S101000, Manes.S102500, Manes.S102600, Manes.S106800, Manes.S107000, Manes.S107200, Manes.S107300, Manes.S110500

Regulon: Manes.05G139200 targets
